A KEGG organism pathway
Organism: Microbacterium caowuchunii (Prokaryotes > Bacteria > Actinomycetota > Microbacterium)
Projected from a reference pathway through KEGG orthologs, so not all of it need apply to this organism.

[Reaction sequence 1 (genes listed for only part of it)]
1. L-Methionine => S-Adenosyl-L-methionine. Orthophosphate + Diphosphate + S-Adenosyl-L-methionine <=> ATP + L-Methionine + H2O (R00177, EC 2.5.1.6). Catalysed by S-adenosylmethionine synthetase: F6J84_07825.
2. S-Adenosyl-L-methionine => S-Adenosyl-L-homocysteine. Reaction R04858. No gene is listed for this step.
3. S-Adenosyl-L-homocysteine => L-Homocysteine. S-Adenosyl-L-homocysteine + H2O <=> Adenosine + L-Homocysteine (R00192, EC 3.13.2.1). Catalysed by adenosylhomocysteinase: F6J84_11165.
4. L-Serine + L-Homocysteine => L-Cystathionine. L-Serine + L-Homocysteine <=> L-Cystathionine + H2O (R01290, EC 4.2.1.22). Catalysed by cystathionine beta-synthase: F6J84_12820.

[Reaction sequence 2 (genes listed for only part of it)]
1. Tetrahydrofolate <=> 5,10-Methylenetetrahydrofolate. 5,10-Methylenetetrahydrofolate + Glycine + H2O <=> Tetrahydrofolate + L-Serine (R00945, EC 2.1.2.1). Catalysed by glycine hydroxymethyltransferase: F6J84_11820.
2. 5,10-Methylenetetrahydrofolate <=> 5,10-Methenyltetrahydrofolate. 5,10-Methylenetetrahydrofolate + NADP+ <=> 5,10-Methenyltetrahydrofolate + NADPH (R01220, EC 1.5.1.5). Catalysed by methylenetetrahydrofolate dehydrogenase (NADP+) / methenyltetrahydrofolate cyclohydrolase: F6J84_11815.
3. 5,10-Methenyltetrahydrofolate <=> 10-Formyltetrahydrofolate. 5,10-Methenyltetrahydrofolate + H2O <=> 10-Formyltetrahydrofolate + H+ (R01655, EC 3.5.4.9). Catalysed by methylenetetrahydrofolate dehydrogenase (NADP+) / methenyltetrahydrofolate cyclohydrolase: F6J84_11815.
4. 10-Formyltetrahydrofolate <=> Tetrahydrofolate. Reaction R00943. No gene is listed for this step.

[Further reactions]
* Betaine aldehyde => Betaine. Betaine aldehyde + NAD+ + H2O <=> Betaine + NADH + 2 H+ (R02565, EC 1.2.1.8). Catalysed by betaine-aldehyde dehydrogenase: F6J84_00715.
* Betaine aldehyde => Betaine. Betaine aldehyde + NADP+ + H2O <=> Betaine + NADPH + 2 H+ (R02566, EC 1.2.1.8). Catalysed by betaine-aldehyde dehydrogenase: F6J84_00715.
* Tetrahydrofolate <=> 5,10-Methylenetetrahydrofolate. [Protein]-S8-aminomethyldihydrolipoyllysine + Tetrahydrofolate <=> Dihydrolipoylprotein + 5,10-Methylenetetrahydrofolate + Ammonia (R04125, EC 2.1.2.10). Catalysed by glycine cleavage system T protein (aminomethyltransferase): F6J84_05545.
* 5,10-Methylenetetrahydrofolate <=> Dihydrofolate. dUMP + 5,10-Methylenetetrahydrofolate <=> Dihydrofolate + dTMP (R02101, EC 2.1.1.45). Catalysed by thymidylate synthase: F6J84_10305.
* Dihydrofolate <=> Tetrahydrofolate. Tetrahydrofolate + NAD+ <=> Dihydrofolate + NADH + H+ (R00936, EC 1.5.1.3). Catalysed by dihydrofolate reductase: F6J84_10300.
* Dihydrofolate <=> Tetrahydrofolate. Tetrahydrofolate + NADP+ <=> Dihydrofolate + NADPH + H+ (R00939, EC 1.5.1.3). Catalysed by dihydrofolate reductase: F6J84_10300.
* 5,10-Methylenetetrahydrofolate => 5-Methyltetrahydrofolate. 5-Methyltetrahydrofolate + NAD+ <=> 5,10-Methylenetetrahydrofolate + NADH + H+ (R07168, EC 1.5.1.54). Catalysed by methylenetetrahydrofolate reductase (NADH): F6J84_14230.
* 5,10-Methenyltetrahydrofolate => Folinic acid. Folinic acid <=> 5,10-Methenyltetrahydrofolate + H2O (R02300, EC 2.1.2.10). Catalysed by glycine cleavage system T protein (aminomethyltransferase): F6J84_05545.
* Folinic acid => 5,10-Methenyltetrahydrofolate. ATP + Folinic acid + H+ <=> ADP + Orthophosphate + 5,10-Methenyltetrahydrofolate (R02301, EC 6.3.3.2). Catalysed by 5-formyltetrahydrofolate cyclo-ligase: F6J84_04615.
* 5,10-Methenyltetrahydrofolate => Tetrahydrofolate. 5'-Phosphoribosylglycinamide + 5,10-Methenyltetrahydrofolate + H2O <=> 5'-Phosphoribosyl-N-formylglycinamide + Tetrahydrofolate (R04326, EC 2.1.2.2). Catalysed by phosphoribosylglycinamide formyltransferase 1: F6J84_11905.
* 10-Formyltetrahydrofolate => Tetrahydrofolate. 10-Formyltetrahydrofolate + H2O <=> Formate + Tetrahydrofolate (R00944, EC 3.5.1.10). Catalysed by formyltetrahydrofolate deformylase: purU (F6J84_14235).
* 10-Formyltetrahydrofolate <=> Tetrahydrofolate. 10-Formyltetrahydrofolate + 5'-Phosphoribosylglycinamide <=> Tetrahydrofolate + 5'-Phosphoribosyl-N-formylglycinamide (R04325, EC 2.1.2.2). Catalysed by phosphoribosylglycinamide formyltransferase 1: F6J84_11905.
* 10-Formyltetrahydrofolate <=> Tetrahydrofolate. 10-Formyltetrahydrofolate + 1-(5'-Phosphoribosyl)-5-amino-4-imidazolecarboxamide <=> Tetrahydrofolate + 1-(5'-Phosphoribosyl)-5-formamido-4-imidazolecarboxamide (R04560, EC 2.1.2.3). Catalysed by phosphoribosylaminoimidazolecarboxamide formyltransferase / IMP cyclohydrolase: purH (F6J84_11900).
* Folate => Tetrahydrofolate. Tetrahydrofolate + 2 NAD+ <=> Folate + 2 NADH + 2 H+ (R00937, EC 1.5.1.3). Catalysed by dihydrofolate reductase: F6J84_10300.
* Folate => Tetrahydrofolate. Tetrahydrofolate + 2 NADP+ <=> Folate + 2 NADPH + 2 H+ (R00940, EC 1.5.1.3). Catalysed by dihydrofolate reductase: F6J84_10300.
* Folate <=> Dihydrofolate. Dihydrofolate + NAD+ <=> Folate + NADH + H+ (R02235, EC 1.5.1.3). Catalysed by dihydrofolate reductase: F6J84_10300.
* Folate <=> Dihydrofolate. Dihydrofolate + NADP+ <=> Folate + NADPH + H+ (R02236, EC 1.5.1.3). Catalysed by dihydrofolate reductase: F6J84_10300.

[Other genes on the map]
* gcvP (F6J84_05555): aminomethyl-transferring glycine dehydrogenase [K00281; EC 1.4.4.2]
* lpdA (F6J84_08275): dihydrolipoyl dehydrogenase [K00382; EC 1.8.1.4]
* lpdA (F6J84_09570): dihydrolipoyl dehydrogenase [K00382; EC 1.8.1.4]
* gcvH (F6J84_05550): glycine cleavage system protein GcvH [K02437]

Name of this pathway: One carbon pool by folate - Microbacterium caowuchunii
KEGG pathway mcaw00670
Class: Metabolism > Metabolism of cofactors and vitamins

[Modules complete in this genome]
* Glycine cleavage system (M00621)
